EMBL GEMs Rhodobacter aestuarii DSM 19945: Methylglyoxal Metabolism
Organism: Rhodobacter aestuarii DSM 19945
4 reactions and 3 genes.
The model file names no subsystems; reactions are grouped by the subsystem or pathway that their identifiers have in BiGG, VMH, KEGG or MetaCyc, so a group may be only a fragment of its pathway.

1. Methylglyoxal synthase, EC 4.2.3.3
   Dihydroxyacetone phosphate -> Methylglyoxal + Phosphate  (cytosol)
   Genes: none (spontaneous)

2. Aldose reductase (methylglyoxal), EC 1.1.1.-
   H+ + Methylglyoxal + NADPH -> Acetol + NADP+  (cytosol)
   Genes: WP_076484357.1

3. D-Lactaldehyde:NAD+ 1-oxidoreductase, EC 1.1.1.79
   H+ + Methylglyoxal + NADH -> D-Lactaldehyde + NAD+  (cytosol)

4. Lactoylglutathione lyase, EC 4.4.1.5
   Reduced glutathione + Methylglyoxal -> (R)-S-Lactoylglutathione  (cytosol)
   Genes: WP_076483701.1 or WP_076485247.1

Genes: WP_076484357.1, WP_076483701.1, WP_076485247.1